D-Glutamine and D-glutamate metabolism in Pandoraea fibrosis
Subsystem of 1891094.4 (emmamglass/ProbioticsAndWomensHealth), a genome-scale metabolic model of Pandoraea fibrosis. It holds 4 reactions and 5 genes.
The model file names no subsystems; reactions are grouped by the subsystem or pathway that their identifiers have in BiGG, VMH, KEGG or MetaCyc, so a group may be only a fragment of its pathway.
Identifiers like pfib:PI93_004490 are KEGG genes, often of other species, which seem to stand in for this genome's matching genes.

reaction | equation | compartment | EC | gene rule | PMID
rxn00193_c: Glutamate Racemase | L-Glutamate <=> D-Glutamate | cytosol | 5.1.1.3 | pfib:PI93_004490 | -
rxn02008_c: UDP-N-acetylmuramoyl-L-alanine:D-glutamate ligase(ADP-forming) | UDP-N-acetylmuramoyl-L-alanine + ATP + D-Glutamate => UDP-N-acetylmuramoyl-L-alanyl-D-glutamate + ADP + Phosphate + H+ | cytosol | 6.3.2.9 | pfib:PI93_006265 | -
rxn01153_c: D-Glutamine amidohydrolase | D-Glutamine + H2O => NH3 + D-Glutamate | cytosol | 3.5.1.2, 3.5.1.35, 3.5.1.38 | hht:F506_08165 | -
rxn02286_c: UDP-N-acetylmuramate:L-alanine ligase (ADP-forming) | ATP + L-Alanine + UDP-MurNAc => UDP-N-acetylmuramoyl-L-alanine + ADP + Phosphate + H+ | cytosol | 6.3.2.8 | satk:SA2016_1814 or pfib:PI93_006280 | -